A KEGG organism pathway
Organism: Streptococcus salivarius CCHSS3 (Prokaryotes > Bacteria > Bacilli > Streptococcus)
The steps and any description are KEGG's general ones. This genome's genes are matched to them by orthology.

Reactions
* Propanoyl phosphate <=> Propanoyl-CoA. Propanoyl-CoA + Orthophosphate <=> Propanoyl phosphate + CoA (R00921, EC 2.3.1.8). Catalysed by phosphate acetyltransferase: pta (SALIVB_0565).
* 2-Oxobutanoate <=> Propanoyl-CoA. 2-Oxobutanoate + CoA <=> Propanoyl-CoA + Formate (R06987, EC 2.3.1.54). Catalysed by formate C-acetyltransferase: pfl (SALIVB_1775).
* Enzyme N6-(dihydrolipoyl)lysine => Enzyme N6-(lipoyl)lysine. Enzyme N6-(dihydrolipoyl)lysine + NAD+ <=> Enzyme N6-(lipoyl)lysine + NADH + H+ (R07618, EC 1.8.1.4). Catalysed by dihydrolipoyl dehydrogenase: adhD (SALIVB_1061).
* Propanoate <=> Propanoyl phosphate. ATP + Propanoate <=> ADP + Propanoyl phosphate (R01353, EC 2.7.2.1). Catalysed by acetate kinase: ackA (SALIVB_1994).
* Acetyl-CoA => Malonyl-CoA. ATP + Acetyl-CoA + HCO3- <=> ADP + Orthophosphate + Malonyl-CoA (R00742, EC 6.4.1.2). Catalysed by acetyl-CoA carboxylase, biotin carboxylase subunit: accC (SALIVB_0395); acetyl-CoA carboxylase carboxyl transferase subunit alpha: accA (SALIVB_0397); acetyl-CoA carboxylase carboxyl transferase subunit beta: accD (SALIVB_0396); acetyl-CoA carboxylase biotin carboxyl carrier protein: bccP (SALIVB_0392).
* 2-Hydroxybutanoic acid <=> 2-Oxobutanoate. 2-Hydroxybutanoic acid + NAD+ <=> 2-Oxobutanoate + NADH + H+ (R01000, EC 1.1.1.27). Catalysed by L-lactate dehydrogenase: ldh (SALIVB_0824), ldh1 (SALIVB_1424).

Compounds on the reference map, across all species
Acetyl-CoA; Succinate; Thiamin diphosphate; Malonyl-CoA; Succinyl-CoA; beta-Alanine; Propanoyl-CoA; 2-Oxobutanoate; Glycerone phosphate; Propanoate; (S)-Lactate; 3-Oxopropanoate; (S)-Lactaldehyde; Propanal; Acrylic acid; Methylglyoxal; Propane-1,2-diol; (S)-Methylmalonyl-CoA; Propynoate; Lactoyl-CoA; Propenoyl-CoA; 3-Hydroxypropanoate; (R)-Methylmalonyl-CoA; Methylmalonate; 2-Methylcitrate; beta-Alanyl-CoA; Propanoyl phosphate; (Z)-But-2-ene-1,2,3-tricarboxylate; (2S,3R)-3-Hydroxybutane-1,2,3-tricarboxylate; Hydroxyacetone; 3-Hydroxypropionyl-CoA; Propane-1-ol; Propionyladenylate; 2-Hydroxybutanoic acid; 3-Oxopropionyl-CoA; (S)-Methylmalonate semialdehyde; Enzyme N6-(lipoyl)lysine; Enzyme N6-(dihydrolipoyl)lysine; 2-(alpha-Hydroxypropyl)thiamine diphosphate; Enzyme N6-(S-propyldihydrolipoyl)lysine; 2-Methyl-trans-aconitate

Name of this pathway: Propanoate metabolism - Streptococcus salivarius CCHSS3
KEGG pathway ssr00640
Class: Metabolism > Carbohydrate metabolism

Related pathways
* Glycolysis / Gluconeogenesis; Citrate cycle (TCA cycle); Glycine, serine and threonine metabolism; Cysteine and methionine metabolism; Valine, leucine and isoleucine degradation; Pyruvate metabolism; C5-Branched dibasic acid metabolism; Pantothenate and CoA biosynthesis
